Carbapenem biosynthesis - Arthrobacter sp. PAMC25564
KEGG pathway artp00332
Organism: Arthrobacter sp. PAMC25564 (Prokaryotes > Bacteria > Actinomycetota > Arthrobacter)
The steps and any description are KEGG's general ones. This genome's genes are matched to them by orthology.
Class: Metabolism > Biosynthesis of other secondary metabolites

Carbapenems are broad-spectrum beta-lactam antibiotics, which are often considered as the antibiotics of last resort. A naturally occurring carbapenem, thienamycin, was first discovered in Streptomyces cattleya. This diagram shows how a simple carbapenem, carbapenem-3-carboxylate, is synthesized from malonyl-CoA and pyrroline-5-carboxylate. For structurally complex carbapenems, such as thienamycin, olivanic acid, epi-thienamycin and carbapenems of the OA-6129 group, uncertainty remains about the mechanism and timing for the inversion of the C-5 carbapenam bridgehead, the desaturation of the C-2/C-3 bond and the attachment of the C-2 and C-6 side chains.

## Reactions
- L-Glutamate => L-Glutamyl 5-phosphate. ATP + L-Glutamate <=> ADP + L-Glutamyl 5-phosphate (R00239, EC 2.7.2.11). Catalysed by glutamate 5-kinase: E5206_10615.
- L-Glutamyl 5-phosphate => L-Glutamate 5-semialdehyde. L-Glutamate 5-semialdehyde + Orthophosphate + NADP+ <=> L-Glutamyl 5-phosphate + NADPH + H+ (R03313, EC 1.2.1.41). Catalysed by glutamate-5-semialdehyde dehydrogenase: E5206_10620.
